A KEGG organism pathway
Organism: Hydractinia symbiolongicarpus (Eukaryotes > Animals > other Eumetazoa > Cnidarians)
The steps and any description are KEGG's general ones. This genome's genes are matched to them by orthology.

[Reactions]
Lc3Cer => Lc4Cer. UDP-D-galactose + Lc3Cer <=> UDP + Lc4Cer (R06006, EC 2.4.1.86). Catalysed by beta-1,3-galactosyltransferase 1: 130636405.
Lc3Cer => Paragloboside. UDP-D-galactose + Lc3Cer <=> UDP + Paragloboside (R05977, EC 2.4.1.-). Catalysed by beta-1,4-galactosyltransferase 1: 130613054.
Lc4Cer => IV2Fuc-Lc4Cer. GDP-L-fucose + Lc4Cer <=> GDP + IV2Fuc-Lc4Cer (R06156, EC 2.4.1.69). Catalysed by galactoside 2-L-fucosyltransferase 1/2: 130642079, 130642080.
(Gal)3 (Glc)1 (GlcNAc)1 (Cer)1 => Type IB glycolipid. GDP-L-fucose + G00038 <=> GDP + Type IB glycolipid (R06170, EC 2.4.1.69). Catalysed by galactoside 2-L-fucosyltransferase 1/2: 130642079, 130642080.
nLc5Cer => nLc6Cer. UDP-D-galactose + nLc5Cer <=> UDP + nLc6Cer (R06033, EC 2.4.1.-). Catalysed by beta-1,4-galactosyltransferase 1: 130613054.
nLc6Cer => VI2Fuc-nLc6. GDP-L-fucose + nLc6Cer <=> GDP + VI2Fuc-nLc6 (R06035, EC 2.4.1.69). Catalysed by galactoside 2-L-fucosyltransferase 1/2: 130642079, 130642080.
IV3Gala-nLc4-Cer => Type II B antigen. GDP-L-fucose + IV3Gala-nLc4-Cer <=> GDP + Type II B antigen (R06027, EC 2.4.1.-). Catalysed by galactoside 2-L-fucosyltransferase 1/2: 130642079, 130642080.
Paragloboside => IV2Fuc-nLc4Cer. GDP-L-fucose + Paragloboside <=> GDP + IV2Fuc-nLc4Cer (R06024, EC 2.4.1.69). Catalysed by galactoside 2-L-fucosyltransferase 1/2: 130642079, 130642080.
Gal-TypeIIA glycolipid => Type IIIH glycolipid. GDP-L-fucose + Gal-TypeIIA glycolipid <=> GDP + Type IIIH glycolipid (R06031, EC 2.4.1.69). Catalysed by galactoside 2-L-fucosyltransferase 1/2: 130642079, 130642080.
(Gal)4 (GalNAc)1 (Glc)1 (GlcNAc)2 (LFuc)1 (Cer)1 => (Gal)4 (GalNAc)1 (Glc)1 (GlcNAc)2 (LFuc)2 (Cer)1. GDP-L-fucose + G00073 <=> GDP + G00074 (R06041, EC 2.4.1.69). Catalysed by galactoside 2-L-fucosyltransferase 1/2: 130642079, 130642080.
GDP-L-fucose + iso-nLc8Cer <=> GDP + Monofucosyllactoisooctaosylceramide (R06085, EC 2.4.1.69). Catalysed by galactoside 2-L-fucosyltransferase 1/2: 130642079, 130642080.
GDP-L-fucose + Monofucosyllactoisooctaosylceramide <=> GDP + G00079 (R06086, EC 2.4.1.69). Catalysed by galactoside 2-L-fucosyltransferase 1/2: 130642079, 130642080.
GDP-L-fucose + iso-nLc8Cer <=> GDP + Monofucosyllactoisooctaosylceramide (R06089, EC 2.4.1.69). Catalysed by galactoside 2-L-fucosyltransferase 1/2: 130642079, 130642080.
GDP-L-fucose + Monofucosyllactoisooctaosylceramide <=> GDP + G00079 (R06090, EC 2.4.1.69). Catalysed by galactoside 2-L-fucosyltransferase 1/2: 130642079, 130642080.

The pathway described above: Glycosphingolipid biosynthesis - lacto and neolacto series - Hydractinia symbiolongicarpus
KEGG pathway hsy00601
Class: Metabolism > Glycan biosynthesis and metabolism
